Arginine and proline metabolism in Eremothecium cymbalariae (strain CBS 270.75 / DBVPG 7215 / KCTC 17166 / NRRL Y-17582)
Subsystem of Path2Models BMID000000142417, a genome-scale metabolic model of Eremothecium cymbalariae (strain CBS 270.75 / DBVPG 7215 / KCTC 17166 / NRRL Y-17582). It holds 37 reactions and 22 genes.
The model assigns no subsystems; reactions are grouped by the KEGG pathway of their KEGG reaction, so a group may be only a fragment of its pathway. Arrows are two-way because the pipeline did not curate directions.

1. 2-(Nomega-L-arginino)succinate arginine-lyase (fumarate-forming), EC 4.3.2.1
   L-argininium(1+) + fumarate(2-) ⇌ (N(omega)-L-arginino)succinate(1-)  (intracellular)
   Genes: ARG4

2. L-Citrulline:L-aspartate ligase (AMP-forming), EC 6.3.4.5
   H(+) + diphosphate(3-) + AMP + (N(omega)-L-arginino)succinate(1-) ⇌ L-citrulline zwitterion + ATP + L-aspartate(1-)  (intracellular)
   Genes: ARG1

3. Carbamoyl-phosphate:L-ornithine carbamoyltransferase, EC 2.1.3.3
   H(+) + L-citrulline zwitterion + phosphate ⇌ L-ornithinium(1+) + carbamoyl phosphate(2-)  (intracellular)
   Genes: ARG3

4. L-Arginine amidinohydrolase, EC 3.5.3.1
   H2O + L-argininium(1+) ⇌ L-ornithinium(1+) + urea  (intracellular)
   Genes: CAR1

5. N2-Acetyl-L-ornithine:L-glutamate N-acetyltransferase, EC 2.3.1.35
   L-ornithinium(1+) + N-acetyl-L-glutamate(2-) ⇌ N(2)-acetyl-L-ornithine zwitterion + L-glutamate  (intracellular)
   Genes: ARG7

6. N2-Acetyl-L-ornithine amidohydrolase, EC 3.5.1.14, 3.5.1.16
   H2O + N(2)-acetyl-L-ornithine zwitterion ⇌ L-ornithinium(1+) + acetate  (intracellular)
   Genes: ARG7

7. L-Ornithine:2-oxo-acid aminotransferase, EC 2.6.1.13
   L-ornithinium(1+) + 2-oxoglutarate ⇌ L-glutamic 5-semialdehyde zwitterion + L-glutamate  (intracellular)
   Genes: CAR2

8. L-Glutamate 5-semialdehyde:NAD+ oxidoreductase, EC 1.5.1.12
   H2O + L-glutamic 5-semialdehyde zwitterion + NAD(+) ⇌ 2 H(+) + NADH(2-) + L-glutamate  (intracellular)
   Genes: PUT2

9. L-glutamate:NAD+ oxidoreductase (deaminating), EC 1.4.1.2, 1.4.1.3, 1.4.1.4
   H2O + NAD(+) + L-glutamate ⇌ H(+) + NADH(2-) + NH4(+) + 2-oxoglutarate  (intracellular)
   Genes: GDH2 or GLT1

10. L-erythro-4-hydroxyglutamate:2-oxoglutarate aminotransferase, EC 2.6.1.1, 2.6.1.23
   2-oxoglutarate + 4-hydroxy-L-glutamate(1-) ⇌ L-glutamate + D-4-hydroxy-2-oxoglutarate  (intracellular)
   Genes: AAT2 or AAT1

11. D-Aspartate:2-oxoglutarate aminotransferase, EC 2.6.1.21
   4-hydroxy-L-glutamate(1-) + oxaloacetate ⇌ D-4-hydroxy-2-oxoglutarate + D-aspartate(1-)  (intracellular)
   Genes: AAT2 or AAT1

12. L-Glutamate:ammonia ligase (ADP-forming), EC 6.3.1.2
   H(+) + L-glutamine zwitterion + ADP + phosphate ⇌ NH4(+) + ATP + L-glutamate  (intracellular)
   Genes: GLN1

13. (S)-1-pyrroline-5-carboxylate:NAD+ oxidoreductase, EC 1.5.1.-, 1.5.1.12
   2 H2O + (S)-1-pyrroline-5-carboxylate + NAD(+) ⇌ H(+) + NADH(2-) + L-glutamate  (intracellular)
   Genes: PUT2

14. (S)-1-pyrroline-5-carboxylate:NADP+ oxidoreductase, EC 1.5.1.12
   2 H2O + (S)-1-pyrroline-5-carboxylate + NADP(+) ⇌ H(+) + NADPH + L-glutamate  (intracellular)
   Genes: PUT2

15. acetyl-CoA:L-glutamate N-acetyltransferase, EC 2.1.4.1, 2.3.1.1
   H(+) + CoA + N-acetyl-L-glutamate(2-) ⇌ acetyl-CoA(4-) + L-glutamate  (intracellular)
   Genes: ARG7 or ARG2

16. ATP:L-glutamate 5-phosphotransferase, EC 2.7.2.11
   ATP + L-glutamate ⇌ L-gamma-glutamyl phosphate(2-) + ADP  (intracellular)
   Genes: PRO1

17. L-glutamate-5-semialdehyde:NADP+ 5-oxidoreductase (phosphorylating), EC 1.2.1.41
   H(+) + L-gamma-glutamyl phosphate(2-) + NADPH ⇌ L-glutamic 5-semialdehyde zwitterion + NADP(+) + phosphate  (intracellular)
   Genes: PRO2

18. N-acetyl-L-glutamate-5-semialdehyde:NADP+ 5-oxidoreductase (phosphrylating), EC 1.2.1.38
   H(+) + N-acetyl-L-gamma-glutamyl phosphate(3-) + NADPH ⇌ 2-acetamido-5-oxopentanoate + NADP(+) + phosphate  (intracellular)
   Genes: ARG56

19. L-Proline:NADP+ 5-oxidoreductase, EC 1.5.1.2
   2 H(+) + (S)-1-pyrroline-5-carboxylate + NADPH ⇌ L-proline + NADP(+)  (intracellular)
   Genes: PRO3 or PUT1

20. trans-4-Hydroxy-L-proline:NADP+ 5-oxidoreductase, EC 1.5.1.12, 1.5.1.2
   H(+) + H(+) + NADPH + 1-pyrroline-3-hydroxy-5-carboxylate ⇌ NADP(+) + trans-4-hydroxy-L-proline zwitterion  (intracellular)
   Genes: PRO3

21. trans-4-Hydroxy-L-proline:NAD+ 5-oxidoreductase, EC 1.5.1.12, 1.5.1.2
   H(+) + H(+) + NADH(2-) + 1-pyrroline-3-hydroxy-5-carboxylate ⇌ NAD(+) + trans-4-hydroxy-L-proline zwitterion  (intracellular)
   Genes: PRO3

22. trans-4-Hydroxy-L-proline:(acceptor) oxidoreductase, EC 1.5.-.-, 1.5.1.12, 1.5.99.8
   H(+) + FADH2 + 1-pyrroline-3-hydroxy-5-carboxylate ⇌ trans-4-hydroxy-L-proline zwitterion + FAD  (intracellular)
   Genes: PRO3

23. L-Proline:NAD+ 5-oxidoreductase, EC 1.5.1.2, 1.5.99.8
   H(+) + H(+) + NADH(2-) + (S)-1-pyrroline-5-carboxylate ⇌ L-proline + NAD(+)  (intracellular)
   Genes: PRO3 or PUT1

24. L-1-Pyrroline-3-hydroxy-5-carboxylate:NAD+ oxidoreductase, EC 1.5.1.-, 1.5.1.12
   2 H2O + NAD(+) + 1-pyrroline-3-hydroxy-5-carboxylate ⇌ H(+) + NADH(2-) + 4-hydroxy-L-glutamate(1-)  (intracellular)
   Genes: PUT2

25. L-1-Pyrroline-3-hydroxy-5-carboxylate:NADP+ oxidoreductase, EC 1.5.1.12
   2 H2O + NADP(+) + 1-pyrroline-3-hydroxy-5-carboxylate ⇌ H(+) + 4-hydroxy-L-glutamate(1-) + NADPH  (intracellular)
   Genes: PUT2

26. L-erythro-4-Hydroxyglutamate:NAD+ oxidoreductase, EC 1.5.1.12, 1.5.99.8
   H2O + L-4-hydroxyglutamate semialdehyde + NAD(+) ⇌ 2 H(+) + NADH(2-) + 4-hydroxy-L-glutamate(1-)  (intracellular)
   Genes: PUT2 or PUT1

27. 4-aminobutanal:NAD+ 1-oxidoreductase, EC 1.2.1.-, 1.2.1.19, 1.2.1.3
   H2O + 4-ammoniobutanal + NAD(+) ⇌ 2 H(+) + NADH(2-) + 4-aminobutanoate  (intracellular)
   Genes: ALD4

28. 4-Aminobutyraldehyde:NAD+ oxidoreductase, EC 1.2.1.3
   H2O + 4-ammoniobutanal + NADP(+) ⇌ 2 H(+) + 4-aminobutanoate + NADPH  (intracellular)
   Genes: ALD4

29. N4-Acetylaminobutanal:NAD+ oxidoreductase, EC 1.2.1.3
   2 H(+) + NADH(2-) + 4-acetamidobutanoate ⇌ 4-acetamidobutanal + H2O + NAD(+)  (intracellular)
   Genes: ALD4

30. L-proline:(acceptor) oxidoreductase, EC 1.5.99.8
   H(+) + AH2 + (S)-1-pyrroline-5-carboxylate ⇌ L-proline + an oxidized electron acceptor  (intracellular)
   Genes: PUT1 or PRO3

31. L-Glutamate:NADP+ oxidoreductase (deaminating), EC 1.4.1.13, 1.4.1.2, 1.4.1.3, 1.4.1.4
   H2O + NADP(+) + L-glutamate ⇌ H(+) + NH4(+) + 2-oxoglutarate + NADPH  (intracellular)
   Genes: GLT1 or GDH2

32. L-Glutamine amidohydrolase, EC 1.4.1.13, 1.4.7.1, 3.5.1.2, 3.5.1.38, 4.3.3.6, 6.3.5.4, 6.3.5.5
   H2O + L-glutamine zwitterion ⇌ NH4(+) + L-glutamate  (intracellular)
   Genes: GLN1

33. L-ornithine carboxy-lyase (putrescine-forming), EC 4.1.1.17
   H(+) + L-ornithinium(1+) ⇌ putrescine + CO(2)  (intracellular)
   Genes: SPE1

34. S-adenosyl-L-methionine carboxy-lyase [(5-deoxy-5-adenosyl)(3-aminopropyl)methylsulfonium-forming], EC 4.1.1.50
   H(+) + S-adenosyl-L-methionine ⇌ CO(2) + S-adenosylmethioninaminium  (intracellular)
   Genes: SPE2

35. S-adenosylmethioninamine:putrescine 3-aminopropyltransferase, EC 2.5.1.16
   H(+) + spermidine(3+) + 5'-S-methyl-5'-thioadenosine ⇌ putrescine + S-adenosylmethioninaminium  (intracellular)
   Genes: SPE3

36. S-adenosylmethioninamine:spermidine 3-aminopropyltransferase, EC 2.5.1.16, 2.5.1.22
   H(+) + 5'-S-methyl-5'-thioadenosine + spermine(4+) ⇌ spermidine(3+) + S-adenosylmethioninaminium  (intracellular)
   Genes: SPE3

37. ATP:N-acetyl-L-glutamate 5-phosphotransferase, EC 2.7.2.8
   ATP + N-acetyl-L-glutamate(2-) ⇌ N-acetyl-L-gamma-glutamyl phosphate(3-) + ADP  (intracellular)
   Genes: ARG56